MapMan bin: Cell cycle organisation > cytokinesis > preprophase microtubule organization > TON1-TRM-PP2A (TTP) preprophase band formation complex > catalytic component PP2A-phosphatase
Species: Oryza sativa ssp. indica
Database: MapMan bin assignment (PLAZA 5.0)
Identifier: 13.4.1.2.3
Parent bin: Cell cycle organisation > cytokinesis > preprophase microtubule organization > TON1-TRM-PP2A (TTP) preprophase band formation complex

Genes assigned to this bin (5):
- OsR498G1018704300.01
- OsR498G0203225400.01
- OsR498G0305290200.01
- OsR498G0612814100.01
- OsR498G0307234100.01
